# Nicotinate and nicotinamide metabolism - Neomoorella humiferrea
KEGG pathway mhui00760
Organism: Neomoorella humiferrea (Prokaryotes > Bacteria > Clostridia > Neomoorella)
Derived from the reference map by orthology, which does not show that the pathway is active here.
Only part of this genome's gene assignments is listed here.
Class: Metabolism > Metabolism of cofactors and vitamins

NAD biosynthesis, aspartate => quinolinate => NAD (module M00115, partly present)
1) L-Aspartate => Iminoaspartate. Reaction R00481 or R07410 or R07407.
2) Iminoaspartate => Quinolinate. Reaction R04292.
3) Quinolinate => Nicotinate D-ribonucleotide. Nicotinate D-ribonucleotide + Diphosphate + CO2 <=> Quinolinate + 5-Phospho-alpha-D-ribose 1-diphosphate (R03348, EC 2.4.2.19). Catalysed by nicotinate-nucleotide pyrophosphorylase (carboxylating): nadC (MHLNE_18010).
4) Nicotinate D-ribonucleotide <=> Deamino-NAD+. ATP + Nicotinate D-ribonucleotide <=> Diphosphate + Deamino-NAD+ (R03005, EC 2.7.7.18). Catalysed by nicotinate-nucleotide adenylyltransferase: nadD (MHLNE_05580).
5) Deamino-NAD+ => NAD+. ATP + Deamino-NAD+ + Ammonia <=> AMP + Diphosphate + NAD+ (R00189, EC 6.3.1.5). Catalysed by NAD+ synthase: nadE (MHLNE_18040).

Further reactions
  Nicotinate => 6-Hydroxynicotinate. Nicotinate + NADP+ + H2O <=> 6-Hydroxynicotinate + NADPH + H+ (R01720, EC 1.17.1.5). Catalysed by nicotinate dehydrogenase large molybdopterin subunit: ndhL_1 (MHLNE_12900).
  6-Oxo-1,4,5,6-tetrahydronicotinate => 2-Formylglutarate. 6-Oxo-1,4,5,6-tetrahydronicotinate + 2 H2O <=> 2-Formylglutarate + Ammonia (R07984, EC 3.5.2.18). Catalysed by enamidase: ena (MHLNE_21530).
  2-Formylglutarate => (S)-2-(Hydroxymethyl)glutarate. 2-Formylglutarate + NADH + H+ <=> (S)-2-(Hydroxymethyl)glutarate + NAD+ (R07985, EC 1.1.1.291). Catalysed by 2-hydroxymethylglutarate dehydrogenase: hgd (MHLNE_21490).
  2-Methyleneglutarate <=> Methylitaconate (R03908, EC 5.4.99.4). Catalysed by 2-methyleneglutarate mutase: mgm (MHLNE_21470).
  (2R,3S)-2,3-Dimethylmalate <=> Propanoate + Pyruvate (R01355, EC 4.1.3.32). Catalysed by 2,3-dimethylmalate lyase: dml (MHLNE_21440).
  Nicotinate D-ribonucleotide <=> Nicotinate. Nicotinate D-ribonucleotide + Diphosphate + ADP + Orthophosphate <=> Nicotinate + 5-Phospho-alpha-D-ribose 1-diphosphate + ATP + H2O + H+ (R01724, EC 6.3.4.21). Catalysed by nicotinate phosphoribosyltransferase: pncB2 (MHLNE_18450).
  Nicotinate D-ribonucleotide => Nicotinate D-ribonucleoside. Nicotinate D-ribonucleotide + H2O <=> Nicotinate D-ribonucleoside + Orthophosphate (R03346, EC 3.1.3.5). Catalysed by 5'/3'-nucleotidase: surE (MHLNE_12070).
  Nicotinamide D-ribonucleotide <=> NAD+. ATP + Nicotinamide D-ribonucleotide <=> Diphosphate + NAD+ (R00137, EC 2.7.7.18). Catalysed by nicotinate-nucleotide adenylyltransferase: nadD.
  NAD+ => NADP+. ATP + NAD+ <=> ADP + NADP+ (R00104, EC 2.7.1.23). Catalysed by NAD+ kinase: nadK (MHLNE_15140).
  Nicotinamide D-ribonucleotide => Nicotinamide-beta-riboside. Nicotinamide D-ribonucleotide + H2O <=> Nicotinamide-beta-riboside + Orthophosphate (R02323, EC 3.1.3.5). Catalysed by 5'/3'-nucleotidase: surE.
